MapMan bin: Cellular respiration > oxidative phosphorylation > cytochrome c oxidase complex > core components > component COX5b
Species: Solanum lycopersicum
Database: MapMan bin assignment (MapMan store resource 539)
Identifier: 2.4.5.1.4
Parent bin: Cellular respiration > oxidative phosphorylation > cytochrome c oxidase complex > core components

Genes assigned to this bin (2):
- Solyc06g067940
- LOC101262088 (putative cytochrome c oxidase subunit 5b-like)
